Organism: Merops nubicus. Proteins placed by automatic annotation (unreviewed entries).

Sub-pathway: L-ornithine and urea from L-arginine
Step 1 of 1: arginase (EC 3.5.3.1). Genes: N331_10243 (A0A091QU11)
  L-arginine + H2O = urea + L-ornithine [RHEA:20569]

Not placed at a step:
Other members. Genes: N331_05831 (A0A091QEA6), N331_01094 (A0A091R2M5)

Pathway: urea cycle (nitrogen metabolism) in Merops nubicus.
